Organism: Pseudomonas reinekei. Proteins placed by automatic annotation (unreviewed entries).

Sub-pathway: CO(2) and NH(3) from urea (urease route)
Step 1 of 1: urease (EC 3.5.1.5). Genes: ureB (BVK86_18605, A0A1H0MV75), ureA (BVK86_18620, A0A1H0MVG7), ureC (BVK86_18600, A0A1H0MVQ5)
  urea + 2 H2O + H(+) = hydrogencarbonate + 2 NH4(+) [RHEA:20557]

Pathway: urea degradation (nitrogen metabolism) in Pseudomonas reinekei.
